Organism: Pseudonocardia alni. Proteins placed by automatic annotation (unreviewed entries).

Member: glycine hydroxymethyltransferase (EC 2.1.2.1). Genes: glyA (HDA37_001964, A0A852VZI6), glyA (HDA37_004141, A0A852WDT0)
  (6R)-5,10-methylene-5,6,7,8-tetrahydrofolate + glycine + H2O = (6S)-5,6,7,8-tetrahydrofolate + L-serine [RHEA:15481]
Member: methylenetetrahydrofolate reductase (NADH) (EC 1.5.1.54); methylenetetrahydrofolate reductase [NAD(P)H] (EC 1.5.1.20). Genes: HDA37_001794 (A0A852VZ42), HDA37_004895 (A0A852W7S0)
  (6S)-5-methyl-5,6,7,8-tetrahydrofolate + NAD(+) = (6R)-5,10-methylene-5,6,7,8-tetrahydrofolate + NADH + H(+) [RHEA:19821]
Member: methylenetetrahydrofolate dehydrogenase (NADP(+)) (EC 1.5.1.5); methenyltetrahydrofolate cyclohydrolase (EC 3.5.4.9). Genes: folD (HDA37_001793, A0A852VX31)
  (6R)-5,10-methylene-5,6,7,8-tetrahydrofolate + NADP(+) = (6R)-5,10-methenyltetrahydrofolate + NADPH [RHEA:22812]
  (6R)-5,10-methenyltetrahydrofolate + H2O = (6R)-10-formyltetrahydrofolate + H(+) [RHEA:23700]
Member: methenyltetrahydrofolate cyclohydrolase (EC 3.5.4.9); methylenetetrahydrofolate dehydrogenase (NADP(+)) (EC 1.5.1.5). Genes: folD (HDA37_003937, A0A852WE72)
  (6R)-5,10-methenyltetrahydrofolate + H2O = (6R)-10-formyltetrahydrofolate + H(+) [RHEA:23700]
  (6R)-5,10-methylene-5,6,7,8-tetrahydrofolate + NADP(+) = (6R)-5,10-methenyltetrahydrofolate + NADPH [RHEA:22812]
Other members. Genes: HDA37_005743 (A0A852W914)

Pathway: tetrahydrofolate interconversion (one-carbon metabolism) in Pseudonocardia alni.
